L-arginine degradation via AST pathway in Paraburkholderia ribeironis

Class: Amino-acid degradation. Proteins placed by automatic annotation (unreviewed entries).

Sub-pathway: L-glutamate and succinate from L-arginine
Step 2 of 5: N-succinylarginine dihydrolase (EC 3.5.3.23). Genes: astB (BN2475_400042, A0A1N7S6R2)
  N(2)-succinyl-L-arginine + 2 H2O + 2 H(+) = N(2)-succinyl-L-ornithine + 2 NH4(+) + CO2 [RHEA:19533]
Step 4 of 5: succinylglutamate-semialdehyde dehydrogenase (EC 1.2.1.71). Genes: astD (BN2475_400043, A0A1N7S6I9)
  N-succinyl-L-glutamate 5-semialdehyde + NAD(+) + H2O = N-succinyl-L-glutamate + NADH + 2 H(+) [RHEA:10812]
Step 5 of 5: succinylglutamate desuccinylase (EC 3.5.1.96). Genes: astE (BN2475_400041, A0A1N7S6R1)
  N-succinyl-L-glutamate + H2O = L-glutamate + succinate [RHEA:15169]
